Nitrogen metabolism - Streptomyces yunnanensis
KEGG pathway syun00910
Organism: Streptomyces yunnanensis (Prokaryotes > Bacteria > Actinomycetota > Streptomyces)
Genes are placed on KEGG's reference pathway by orthology. The organism may not use every step.
Class: Metabolism > Energy metabolism

## Assimilatory nitrate reduction, nitrate => ammonia (module M00531, partly present)
Step 1: Nitrate <=> Nitrite. Nitrite + Acceptor + H2O <=> Nitrate + Reduced acceptor (R00798, EC 1.7.99.-). Catalysed by assimilatory nitrate reductase electron transfer subunit: MOV08_27985; assimilatory nitrate reductase catalytic subunit: MOV08_28095.
Step 2: Nitrite => Ammonia. Ammonia + 3 NAD+ + 2 H2O <=> Nitrite + 3 NADH + 3 H+ (R00787, EC 1.7.1.15). Catalysed by nitrite reductase (NADH) large subunit: nirB (MOV08_27980); nitrite reductase (NADH) small subunit: nirD (MOV08_27975).

## Further reactions
Ammonia => L-Glutamine. ATP + L-Glutamate + Ammonia <=> ADP + Orthophosphate + L-Glutamine (R00253, EC 6.3.1.2). Catalysed by glutamine synthetase: MOV08_08550, glnA (MOV08_29235), MOV08_29370, glnA (MOV08_29410), MOV08_32435, MOV08_35480.
L-Glutamate <=> Ammonia. L-Glutamate + NAD+ + H2O <=> 2-Oxoglutarate + Ammonia + NADH + H+ (R00243, EC 1.4.1.2). Catalysed by glutamate dehydrogenase: MOV08_25745.
L-Glutamate <=> Ammonia. L-Glutamate + NADP+ + H2O <=> 2-Oxoglutarate + Ammonia + NADPH + H+ (R00248, EC 1.4.1.13, 1.4.1.4). Catalysed by glutamate dehydrogenase (NADP+): gdhA (MOV08_14040); glutamate synthase (NADPH) large chain: gltB (MOV08_30245); glutamate synthase (NADPH) small chain: MOV08_30250.
L-Glutamine => L-Glutamate. 2 L-Glutamate + NADP+ <=> L-Glutamine + 2-Oxoglutarate + NADPH + H+ (R00114, EC 1.4.1.13). Catalysed by glutamate synthase (NADPH) large chain: gltB; glutamate synthase (NADPH) small chain: MOV08_30250.
CO2 => HCO3-. HCO3- + H+ <=> CO2 + H2O (R10092, EC 4.2.1.1). Catalysed by carbonic anhydrase: MOV08_09670, MOV08_19665, MOV08_29925, MOV08_35765, MOV08_36930, MOV08_41035.
HCO3- + Cyanate => Carbamate. Cyanate + H+ + HCO3- <=> CO2 + Carbamate (R03546, EC 4.2.1.104). Catalysed by cyanate lyase: cynS (MOV08_36935).
2-Nitropropane => Nitrite. Ethylnitronate + Oxygen + Reduced FMN <=> Acetaldehyde + Nitrite + FMN + H2O (R00025, EC 1.13.12.16). Catalysed by nitronate monooxygenase: MOV08_02395, MOV08_27615.

## Other genes on the map
MOV08_25935: NarK/NasA family nitrate transporter [K02575]
